Riboflavin biosynthesis in Glycomyces harbinensis

Class: Cofactor biosynthesis. Proteins placed by automatic annotation (unreviewed entries).

Sub-pathway: 2-hydroxy-3-oxobutyl phosphate from D-ribulose 5-phosphate
Step 1 of 1: 3,4-dihydroxy-2-butanone-4-phosphate synthase (EC 4.1.99.12); GTP cyclohydrolase II (EC 3.5.4.25). Genes: ribBA (SAMN05216270_106162, A0A1G6WSV4)
  D-ribulose 5-phosphate = (2S)-2-hydroxy-3-oxobutyl phosphate + formate + H(+) [RHEA:18457]
  GTP + 4 H2O = 2,5-diamino-6-hydroxy-4-(5-phosphoribosylamino)-pyrimidine + formate + 2 phosphate + 3 H(+) [RHEA:23704]

Sub-pathway: riboflavin from 2-hydroxy-3-oxobutyl phosphate and 5-amino-6-(D-ribitylamino)uracil
Step 1 of 2: 6,7-dimethyl-8-ribityllumazine synthase (EC 2.5.1.78). Genes: ribH (SAMN05216270_106163, A0A1G6WQT6)
  (2S)-2-hydroxy-3-oxobutyl phosphate + 5-amino-6-(D-ribitylamino)uracil = 6,7-dimethyl-8-(1-D-ribityl)lumazine + phosphate + 2 H2O + H(+) [RHEA:26152]
